Organism: Sylvia borin. Proteins placed by automatic annotation (unreviewed entries).

Sub-pathway: N-formimidoyl-L-glutamate from L-histidine
Step 3 of 3: imidazolonepropionase (EC 3.5.2.7). Genes: Amdhd1 (SYLBOR_R08480, A0A7L1FRG6)
  4-imidazolone-5-propanoate + H2O = N-formimidoyl-L-glutamate [RHEA:23660]

Not placed at a step:
Other members. Genes: Ftcd (SYLBOR_R08799, A0A7L1FUU1)

Pathway: L-histidine degradation into L-glutamate (amino-acid degradation) in Sylvia borin.
